Hydrogen sulfide biosynthesis in Limimaricola pyoseonensis

Class: Sulfur metabolism. Proteins placed by automatic annotation (unreviewed entries).

Sub-pathway: sulfite from sulfate
Step 1 of 3: sulfate adenylyltransferase (EC 2.7.7.4); adenylyl-sulfate kinase (EC 2.7.1.25). Genes: cysC (SAMN04488567_3401, A0A1G7IBM4)
  sulfate + ATP + H(+) = adenosine 5'-phosphosulfate + diphosphate [RHEA:18133]
  adenosine 5'-phosphosulfate + ATP = 3'-phosphoadenylyl sulfate + ADP + H(+) [RHEA:24152]
